Organism: Saccharomonospora glauca K62. Proteins placed by automatic annotation (unreviewed entries).

Member. Genes: SacglDRAFT_00857 (I1CYM1)
  C-terminal L-cysteinyl-[HypE protein] + carbamoyl phosphate + ATP + H2O = C-terminal S-carboxamide-L-cysteinyl-[HypE protein] + AMP + phosphate + diphosphate + H(+) [RHEA:55636]

Pathway: [NiFe] hydrogenase maturation (protein modification) in Saccharomonospora glauca K62.
